RNA processing > messenger ribonucleoparticle (mRNP) export > TREX/THO mRNP trafficking complex > helicase (UAP56)
Eucalyptus grandis, MapMan bin assignment (PLAZA 5.0)

Identifier: 16.10.1.3
Parent bin: RNA processing > messenger ribonucleoparticle (mRNP) export > TREX/THO mRNP trafficking complex

Genes assigned to this bin (2):
- LOC104437040 (DEAD-box ATP-dependent RNA helicase 15)
- LOC104437679 (DEAD-box ATP-dependent RNA helicase 15)
